One subsystem of EMBL GEMs Desulfonauticus submarinus DSM 15269, a genome-scale metabolic model of Desulfonauticus submarinus DSM 15269: 33 reactions and 22 genes.
The model file names no subsystems; reactions are grouped by the subsystem or pathway that their identifiers have in BiGG, VMH, KEGG or MetaCyc, so a group may be only a fragment of its pathway.

1. 3-deoxy -D-manno-octulosonic -acid 8-phosphate synthase, EC 2.5.1.55
   D-Arabinose 5-phosphate + H2O + Phosphoenolpyruvate -> 3-Deoxy-D-manno-octulosonate 8-phosphate + Phosphate  (cytosol)
   Genes: WP_092061687.1

2. 3-deoxy-manno-octulosonate-8-phosphatase, EC 3.1.3.45
   H2O + 3-Deoxy-D-manno-octulosonate 8-phosphate -> 3-Deoxy-D-manno-2-octulosonate + Phosphate  (cytosol)
   Genes: WP_092061689.1

3. 3-deoxy-manno-octulosonate cytidylyltransferase, EC 2.7.7.38
   CTP + 3-Deoxy-D-manno-2-octulosonate -> CMP-3-deoxy-D-manno-octulosonate + Diphosphate  (cytosol)
   Genes: WP_092061532.1

4. 3-deoxy-D-manno-octulosonic acid transferase, EC 2.4.99.12
   CMP-3-deoxy-D-manno-octulosonate + 2,3,2'3'-Tetrakis(beta-hydroxymyristoyl)-D-glucosaminyl-1,6-beta-D-glucosamine 1,4'-bisphosphate -> CMP + H+ + KDO-lipid IV(A)  (cytosol)
   Genes: WP_092061535.1

5. 3-deoxy-D-manno-octulosonic acid transferase, EC 2.4.99.13
   CMP-3-deoxy-D-manno-octulosonate + KDO-lipid IV(A) -> CMP + H+ + KDO(2)-lipid IV(A)  (cytosol)
   Genes: WP_092061535.1

6. Endotoxin Synthesis (lauroyl transferase), EC 2.3.1.241
   Dodecanoyl-ACP (n-C12:0ACP) + KDO(2)-lipid IV(A) -> Acyl carrier protein + KDO(2)-lipid IV(A) with laurate  (cytosol)

7. UDP-N-acetylglucosamine acyltransferase, EC 2.3.1.129
   (R)-3-Hydroxytetradecanoyl-[acyl-carrier protein] + UDP-N-acetyl-D-glucosamine <-> Acyl carrier protein + UDP-3-O-(3-hydroxytetradecanoyl)-N-acetylglucosamine  (cytosol)
   Genes: WP_092064865.1 or (WP_092064865.1 and WP_092066078.1)

8. UDP-3-O-acetylglucosamine deacetylase, EC 3.5.1.108
   H2O + UDP-3-O-(3-hydroxytetradecanoyl)-N-acetylglucosamine -> Acetate + UDP-3-O-(3-hydroxytetradecanoyl)-D-glucosamine  (cytosol)
   Genes: WP_092063211.1

9. UDP-3-O-(3-hydroxymyristoyl)glucosamine acyltransferase, EC 2.3.1.191
   (R)-3-Hydroxytetradecanoyl-[acyl-carrier protein] + UDP-3-O-(3-hydroxytetradecanoyl)-D-glucosamine -> Acyl carrier protein + H+ + UDP-2,3-bis(3-hydroxytetradecanoyl)glucosamine  (cytosol)
   Genes: WP_092064859.1

10. Lipid A disaccaride synthase, EC 2.4.1.182
   2,3-Bis(3-hydroxytetradecanoyl)-beta-D-glucosaminyl 1-phosphate + UDP-2,3-bis(3-hydroxytetradecanoyl)glucosamine -> H+ + Lipid A Disaccharide + UDP  (cytosol)
   Genes: WP_092065938.1

11. Tetraacyldisaccharide 4'kinase, EC 2.7.1.130
   ATP + Lipid A Disaccharide -> ADP + H+ + 2,3,2'3'-Tetrakis(beta-hydroxymyristoyl)-D-glucosaminyl-1,6-beta-D-glucosamine 1,4'-bisphosphate  (cytosol)
   Genes: WP_092064808.1

12. UDP-sugar hydrolase, EC 3.6.1.54
   H2O + UDP-2,3-bis(3-hydroxytetradecanoyl)glucosamine -> 2 H+ + 2,3-Bis(3-hydroxytetradecanoyl)-beta-D-glucosaminyl 1-phosphate + UMP  (cytosol)

13. Endotoxin Synthesis (myristoyl transferase), EC 2.3.1.243
   KDO(2)-lipid IV(A) with laurate + Myristoyl-ACP (n-C14:0ACP) -> Acyl carrier protein + KDO(2)-lipid (A)  (cytosol)

14. Heptosyltransferase I (LPS core synthesis), EC 2.4
   ADP-L-glycero-D-manno-heptose + KDO(2)-lipid (A) -> ADP + H+ + Heptosyl-kdo2-lipidA  (cytosol)
   Genes: WP_092065955.1

15. Heptosyltransferase II (LPS core synthesis), EC 2
   ADP-L-glycero-D-manno-heptose + Heptosyl-kdo2-lipidA -> ADP + H+ + Heptosyl-heptosyl-kdo2-lipidA  (cytosol)
   Genes: WP_092062782.1

16. Glucosyltransferase (LPS core synthesis) (glucosyl-(1->4Hep1)-heptosyl-(1->3)-heptosyl-(1->5)-kdo2-lipidA)
   Heptosyl-heptosyl-kdo2-lipidA + UDPglucose -> H+ + UDP + Glucosyl-heptosyl-heptosyl-kdo2-lipidA  (cytosol)
   Genes: WP_092061998.1

17. Heptosyltransferase (LPS core synthesis) (heptosyl-(1->3Hep2)-glucosyl-(1->4Hep1)-heptosyl-(1->3)-heptosyl-(1->5)-kdo2-lipidA)
   ADP-L-glycero-D-manno-heptose + Glucosyl-heptosyl-heptosyl-kdo2-lipidA -> ADP + H+ + Heptosyl-glucosyl-heptosyl-heptosyl-kdo2-lipidA  (cytosol)

18. Geobacter metallireucens modelified lipid A transport via ABC system (periplasm)
   ATP [cytosol] + H2O [cytosol] + Heptosyl-glucosyl-heptosyl-heptosyl-kdo2-lipidA [cytosol] -> ADP [cytosol] + H+ [cytosol] + Phosphate [cytosol] + Heptosyl-glucosyl-heptosyl-heptosyl-kdo2-lipidA [periplasm]
   Genes: WP_092064624.1

19. 4-amino-4-deoxy-L-arabinotransferase (LPS lipid A modification, periplasmic face of membrane))
   Undecaprenyl phosphate-4-amino-4-deoxy-L-arabinose + Heptosyl-glucosyl-heptosyl-heptosyl-kdo2-lipidA -> Undecaprenyl phosphate + 4-Amino-4-deoxy-L-arabinose modified core oligosaccharide lipid A (G. metallireducens, variant 1)  (periplasm)

20. G. metallireducens core lipid A transport via ABC system (periplasm to extracellular)
   ATP [cytosol] + H2O [cytosol] + 4-Amino-4-deoxy-L-arabinose modified core oligosaccharide lipid A (G. metallireducens, variant 1) [periplasm] -> ADP [cytosol] + H+ [cytosol] + Phosphate [cytosol] + 4-Amino-4-deoxy-L-arabinose modified core oligosaccharide lipid A (G. metallireducens, variant 1) [extracellular space]

21. Undecaprenyl phosphate transport (cytoplasm to periplasm)
   Undecaprenyl phosphate [periplasm] -> Undecaprenyl phosphate [cytosol]

22. Lipid A transport via ABC system (periplasm)
   ATP [cytosol] + H2O [cytosol] + KDO(2)-lipid (A) [cytosol] -> ADP [cytosol] + H+ [cytosol] + Phosphate [cytosol] + KDO(2)-lipid (A) [periplasm]
   Genes: WP_092064624.1

23. Phosphoethanolamine transferase (c-C16:1)
   KDO(2)-lipid (A) + Phosphatidylethanolamine (dihexadec-9enoyl, n-C16:1) -> 1,2-Diacyl-sn-glycerol (dihexadec-9-enoyl, n-C16:1) + Phosphoethanolamine KDO(2)-lipid (A)  (periplasm)

24. Phosphoethanolamine lipid A transport via vector (periplasm to extracellular)
   Phosphoethanolamine KDO(2)-lipid (A) [periplasm] -> Phosphoethanolamine KDO(2)-lipid (A) [extracellular space]

25. Phosphoethanolamine transferase (c-C16:1)
   KDO(2)-lipid (A) + Phosphatidylethanolamine (dioctadec-11-enoyl, n-C18:1) -> 1,2-Diacyl-sn-glycerol (dioctadec-11-enoyl, n-C18:1) + Phosphoethanolamine KDO(2)-lipid (A)  (periplasm)

26. Sedoheptulose 7-phosphate isomerase, EC 5.3.1.28
   Sedoheptulose 7-phosphate -> D-Glycero-D-manno-heptose 7-phosphate  (cytosol)
   Genes: WP_092064618.1

27. D-glycero-D-manno-heptose 7-phosphate kinase
   ATP + D-Glycero-D-manno-heptose 7-phosphate -> ADP + D-Glycero-D-manno-heptose 1,7-bisphosphate + H+  (cytosol)
   Genes: WP_092065077.1 or WP_092065222.1

28. D-glycero-D-manno-heptose 1,7-bisphosphate phosphatase
   D-Glycero-D-manno-heptose 1,7-bisphosphate + H2O -> D-Glycero-D-manno-heptose 1-phosphate + Phosphate  (cytosol)
   Genes: WP_092061555.1

29. D-glycero-D-manno-hepose 1-phosphate adenyltransferase, EC 2.7.7.70
   ATP + D-Glycero-D-manno-heptose 1-phosphate + H+ -> ADP-D-glycero-D-manno-heptose + Diphosphate  (cytosol)
   Genes: WP_092065077.1 or WP_092065222.1

30. ADP-D-glycero-D-manno-heptose epimerase, EC 5.1.3.20
   ADP-D-glycero-D-manno-heptose -> ADP-L-glycero-D-manno-heptose  (cytosol)
   Genes: WP_092063831.1 or WP_092064529.1

31. UDP-glucuronate C-4'' decarboxylase, EC 1.1.1.305
   NAD+ + UDP-D-glucuronate -> CO2 + NADH + UDP-4-keto-pyranose  (cytosol)

32. UDP-4''-ketopentose:UDP-4-amino-4-deoxy-L-arabinose aminotransferase, EC 2.6.1.87
   L-Glutamate + UDP-4-keto-pyranose <-> 2-Oxoglutarate + Uridine 5''-diphospho-{beta}-4-deoxy-4-amino-L-arabinose  (cytosol)
   Genes: WP_092062001.1 or WP_092063313.1

33. Transport (cytoplasm to periplasm)
   Undecaprenyl phosphate-4-amino-4-deoxy-L-arabinose [cytosol] -> Undecaprenyl phosphate-4-amino-4-deoxy-L-arabinose [periplasm]

Genes: WP_092063831.1, WP_092064529.1, WP_092061998.1, WP_092064624.1, WP_092065077.1, WP_092065222.1, WP_092061555.1, WP_092065955.1, WP_092062782.1, WP_092061532.1, WP_092061689.1, WP_092061687.1, WP_092065938.1, WP_092061535.1, WP_092064618.1, WP_092064808.1, WP_092064859.1, WP_092064865.1, WP_092066078.1, WP_092062001.1, WP_092063313.1, WP_092063211.1

Subsystem: Lipopolysaccharide Biosynthesis / Recycling